Ligand: SVEP1
Organism: Equus caballus

Receptors in cell-cell communication lists:
1. ITGA4: listed by ConnectomeDB2025; inferred from the human pair; PMID 35802072
2. ITGA9: listed by ConnectomeDB2025; inferred from the human pair; PMID 35802072
3. ITGB1: listed by ConnectomeDB2025; inferred from the human pair; PMID 35802072
4. PEAR1: listed by ConnectomeDB2025; inferred from the human pair; PMID 36792666
5. TEK: listed by ConnectomeDB2025; inferred from the human pair; PMID 37097004
6. TIE1: listed by ConnectomeDB2025; inferred from the human pair; PMID 37097004, 37338522